One subsystem of EMBL GEMs Pseudomonas oryzae KCTC 32247, a genome-scale metabolic model of Pseudomonas oryzae KCTC 32247: 3 reactions and 6 genes.
The model file names no subsystems; reactions are grouped by the subsystem or pathway that their identifiers have in BiGG, VMH, KEGG or MetaCyc, so a group may be only a fragment of its pathway.

- Crotonoyl-CoA + H+ + NADH -> Butanoyl-CoA + NAD+ in the cytosol. Acyl-CoA dehydrogenase (butanoyl-CoA) (EC 1.3.99.2), encoded by WP_090347840.1 or WP_090349000.1 or WP_090349096.1.
- H+ + Trans-Hex-2-enoyl-CoA + NADH -> Hexanoyl-CoA (n-C6:0CoA) + NAD+ in the cytosol. Acyl-CoA dehydrogenase (hexanoyl-CoA) (EC 1.3.1.44), encoded by WP_090349000.1 or WP_090349096.1.
- ATP + CoA + Tetradecanoate (n-C14:0) -> AMP + Diphosphate + Tetradecanoyl-CoA (n-C14:0CoA) in the cytosol. Fatty acid  CoA ligase  tetradecanoate, encoded by WP_090347866.1 or WP_090348339.1 or WP_090351510.1.

Genes: WP_090347840.1, WP_090349000.1, WP_090349096.1, WP_090347866.1, WP_090348339.1, WP_090351510.1

Subsystem: Fatty Acid Degradation